Organism: Nitrospirillum amazonense CBAmc, genome GCF_000730165.1 (Alphaproteobacteria); 6 of 13 orthologous groups of one pathway present.

- PanB, Ketopantoate hydroxymethyltransferase (COG0413; EC 2.1.2.11): Y958_RS03795 (WP_040845969.1, 276 aa)
- PanE, Ketopantoate reductase (COG1893; EC 1.1.1.169): Y958_RS03720 (WP_244909359.1, 307 aa), Y958_RS28605 (WP_088875340.1, 301 aa)
- PanC, Pantothenate synthetase (pantoate--beta-alanine ligase, AMP-forming) (COG0414; EC 6.3.2.1): Y958_RS03690 (WP_244909357.1, 302 aa)
- CoaBC, Phosphopantothenoylcysteine synthetase (COG0452; EC 4.1.1.36;EC 6.3.2.5): Y958_RS12985 (WP_088872649.1, 433 aa)
- CoaD, Phosphopantetheine adenylyltransferase (COG0669; EC 2.7.7.3): Y958_RS17970 (WP_088873337.1, 185 aa)
- CoaE, Dephospho-CoA kinase (COG0237; EC 2.7.1.24): Y958_RS00210 (WP_088870431.1, 214 aa)
Not found in this genome: PanD (COG0853), GadA (COG0076), aPPS (COG1701), CoaA (COG1072), PanK (COG5146), PoK (COG1829), CAB4 (COG1019)

Pathway or system: Pantothenate/CoA biosynthesis.
